A KEGG organism pathway
Organism: Pseudomonas sp. StFLB209 (Prokaryotes > Bacteria > other Gammaproteobacteria > Pseudomonas)
Derived from the reference map by orthology, which does not show that the pathway is active here.

Reaction sequence 1
Step 1: D-Fructose 6-phosphate <=> D-Mannose 6-phosphate. D-Mannose 6-phosphate <=> D-Fructose 6-phosphate (R00772, EC 5.3.1.8). Catalysed by mannose-1-phosphate guanylyltransferase / mannose-6-phosphate isomerase: PSCI_0732, PSCI_5494.
Step 2: D-Mannose 6-phosphate <=> D-Mannose 1-phosphate (R01818, EC 5.4.2.8). Catalysed by phosphomannomutase / phosphoglucomutase: PSCI_1587.
Step 3: D-Mannose 1-phosphate => GDP-mannose. GTP + D-Mannose 1-phosphate <=> Diphosphate + GDP-mannose (R00885, EC 2.7.7.13). Catalysed by mannose-1-phosphate guanylyltransferase: PSCI_5334; mannose-1-phosphate guanylyltransferase / mannose-6-phosphate isomerase: PSCI_0732, PSCI_5494.

Reaction sequence 2
Step 1: GDP-mannose => GDP-4-dehydro-6-deoxy-D-mannose. GDP-mannose <=> GDP-4-dehydro-6-deoxy-D-mannose + H2O (R00888, EC 4.2.1.47). Catalysed by GDPmannose 4,6-dehydratase: PSCI_5260.
Step 2: GDP-4-dehydro-6-deoxy-D-mannose <=> GDP-6-deoxy-D-mannose. GDP-6-deoxy-D-mannose + NAD+ <=> GDP-4-dehydro-6-deoxy-D-mannose + NADH + H+ (R03397, EC 1.1.1.281). Catalysed by GDP-4-dehydro-6-deoxy-D-mannose reductase: PSCI_5345. Alternatively: GDP-6-deoxy-D-mannose + NADP+ <=> GDP-4-dehydro-6-deoxy-D-mannose + NADPH + H+ (R03399, EC 1.1.1.281). Catalysed by GDP-4-dehydro-6-deoxy-D-mannose reductase: PSCI_5345.

Further reactions
* D-Fructose 1,6-bisphosphate => D-Fructose 6-phosphate. D-Fructose 1,6-bisphosphate + H2O <=> D-Fructose 6-phosphate + Orthophosphate (R00762, EC 3.1.3.11). Catalysed by fructose-1,6-bisphosphatase I: PSCI_2194.
* D-Fructose 1,6-bisphosphate <=> D-Glyceraldehyde 3-phosphate. D-Fructose 1,6-bisphosphate <=> Glycerone phosphate + D-Glyceraldehyde 3-phosphate (R01068, EC 4.1.2.13). Catalysed by fructose-bisphosphate aldolase, class II: PSCI_2135.
* D-Glyceraldehyde 3-phosphate <=> Glycerone phosphate (R01015, EC 5.3.1.1). Catalysed by triosephosphate isomerase (TIM): tpiA (PSCI_2747).
* D-Fructose 1-phosphate <=> Glycerone phosphate + D-Glyceraldehyde (R02568, EC 4.1.2.13). Catalysed by fructose-bisphosphate aldolase, class II: PSCI_2135.
* D-Fructose 1-phosphate => D-Fructose 1,6-bisphosphate. ATP + D-Fructose 1-phosphate <=> ADP + D-Fructose 1,6-bisphosphate (R13203, EC 2.7.1.56). Catalysed by 1-phosphofructokinase: PSCI_2786.
* D-Fructose => D-Fructose 1-phosphate. Protein N(pi)-phospho-L-histidine + D-Fructose <=> Protein histidine + D-Fructose 1-phosphate (R03232, EC 2.7.1.202). Catalysed by fructose PTS system EIIBC or EIIC component: PSCI_2787.
* GDP-mannose => GDP-D-mannuronate. GDP-mannose + H2O + 2 NAD+ <=> GDP-D-mannuronate + 2 NADH + 2 H+ (R00880, EC 1.1.1.132). Catalysed by GDP-mannose 6-dehydrogenase: PSCI_0721.
* GDP-D-mannuronate => (beta-D-Mannuronate)n. GDP-D-mannuronate + (beta-D-Mannuronate)n <=> (beta-D-Mannuronate)n + GDP (R08692, EC 2.4.1.33). Catalysed by mannuronan synthase: PSCI_0722; mannuronan synthase: PSCI_0723.
* (beta-D-Mannuronate)n <=> (Alginate)n (R08693, EC 5.1.3.37). Catalysed by mannuronan 5-epimerase: PSCI_0726.
* (Alginate)n <=> Oligouronide with 4-deoxy-alpha-L-erythro-hex-4-enopyranuronosyl group (R03706, EC 4.2.2.3). Catalysed by poly(beta-D-mannuronate) lyase: algL (PSCI_0728).
* L-Rhamnonate => 2-Dehydro-3-deoxy-L-rhamnonate. L-Rhamnonate <=> 2-Dehydro-3-deoxy-L-rhamnonate + H2O (R03774, EC 4.2.1.90). Catalysed by L-rhamnonate dehydratase: PSCI_4563.

Compounds on the reference map, across all species
D-Fructose 6-phosphate; D-Fructose; GDP-mannose; Glycerone phosphate; D-Glyceraldehyde 3-phosphate; D-Mannose; (S)-Lactate; L-Sorbose; alpha-D-Glucose; D-Mannose 6-phosphate; GDP-L-fucose; D-Fructose 1,6-bisphosphate; Mannitol; (S)-Lactaldehyde; Mannan; L-Rhamnose; D-Glyceraldehyde; D-Mannose 1-phosphate; D-Mannitol 1-phosphate; beta-D-Fructose 2,6-bisphosphate; D-Sorbitol; L-Rhamnulose; GDP-D-mannuronate; L-Fucose; D-Fructose 1-phosphate; Sorbitol 6-phosphate; L-Fuculose 1-phosphate; L-Rhamnulose 1-phosphate; GDP-4-dehydro-6-deoxy-D-mannose; Fructan; D-Allose; L-Fuconate; L-Fuculose; (Alginate)n; L-Rhamnonate; L-Rhamnofuranose; 1,4-beta-D-Mannan; Sorbose 1-phosphate; D-Allose 6-phosphate; GDP-6-deoxy-D-talose; L-Fucose 1-phosphate; L-Rhamnono-1,4-lactone; GDP-6-deoxy-D-mannose; beta-D-Fructose 2-phosphate; 2-Dehydro-3-deoxy-L-fuconate; 2-Dehydro-3-deoxy-L-rhamnonate; (beta-D-Mannuronate)n; Oligouronide with 4-deoxy-alpha-L-erythro-hex-4-enopyranuronosyl group; ADP-mannose; 2-(alpha-D-Mannosyl)-3-phosphoglycerate; 2-O-(alpha-D-Mannosyl)-D-glycerate; L-Fucono-1,5-lactone; D-Allulose 6-phosphate; 2,4-Diketo-3-deoxy-L-fuconate; beta-L-Fucopyranose

Name of this pathway: Fructose and mannose metabolism - Pseudomonas sp. StFLB209
KEGG pathway pses00051
Class: Metabolism > Carbohydrate metabolism

Modules complete in this genome
* GDP-Man biosynthesis, Fru-6P => GDP-Man (M01000)
* GDP-D-Rha biosynthesis, GDP-Man => GDP-D-Rha (M01018)

Related pathways
* Glycolysis / Gluconeogenesis; Galactose metabolism; Ascorbate and aldarate metabolism; Amino sugar and nucleotide sugar metabolism; Pyruvate metabolism
